XMP biosynthesis via de novo pathway in Brevibacillus panacihumi W25

Class: Purine metabolism. Proteins placed by automatic annotation (unreviewed entries).

Sub-pathway: XMP from IMP
Step 1 of 1: IMP dehydrogenase (EC 1.1.1.205). Genes: guaB (T458_26170, V6M0D6)
  IMP + NAD(+) + H2O = XMP + NADH + H(+) [RHEA:11708]
